# Ribosome - Streptantibioticus cattleyicolor NRRL 8057 = DSM 46488
KEGG pathway sct03010
Organism: Streptantibioticus cattleyicolor NRRL 8057 = DSM 46488 (Prokaryotes > Bacteria > Actinomycetota > Streptantibioticus)
Genes are placed on KEGG's reference pathway by orthology. The organism may not use every step.
Class: Genetic Information Processing > Translation

Genes:
- SCAT_16s_rRNA_1: ribosomal RNA 16S ribosomal RNA [K01977]
- SCAT_16s_rRNA_2: ribosomal RNA 16S ribosomal RNA [K01977]
- SCAT_16s_rRNA_3: ribosomal RNA 16S ribosomal RNA [K01977]
- SCAT_16s_rRNA_4: ribosomal RNA 16S ribosomal RNA [K01977]
- SCAT_16s_rRNA_5: ribosomal RNA 16S ribosomal RNA [K01977]
- SCAT_16s_rRNA_6: ribosomal RNA 16S ribosomal RNA [K01977]
- SCAT_23s_rRNA_1: ribosomal RNA 23S ribosomal RNA [K01980]
- SCAT_23s_rRNA_2: ribosomal RNA 23S ribosomal RNA [K01980]
- SCAT_23s_rRNA_3: ribosomal RNA 23S ribosomal RNA [K01980]
- SCAT_23s_rRNA_4: ribosomal RNA 23S ribosomal RNA [K01980]
- SCAT_23s_rRNA_5: ribosomal RNA 23S ribosomal RNA [K01980]
- SCAT_23s_rRNA_6: ribosomal RNA 23S ribosomal RNA [K01980]
- SCAT_5s_rRNA_1: ribosomal RNA 5S ribosomal RNA [K01985]
- SCAT_5s_rRNA_2: ribosomal RNA 5S ribosomal RNA [K01985]
- SCAT_5s_rRNA_3: ribosomal RNA 5S ribosomal RNA [K01985]
- SCAT_5s_rRNA_4: ribosomal RNA 5S ribosomal RNA [K01985]
- SCAT_5s_rRNA_5: ribosomal RNA 5S ribosomal RNA [K01985]
- SCAT_5s_rRNA_6: ribosomal RNA 5S ribosomal RNA [K01985]
- rpsA (SCAT_1130): 30S ribosomal protein S1 [K02945]
- rpsB (SCAT_4450): ribosomal protein S2 [K02967]
- rpsC (SCAT_3598): 30S ribosomal protein S3 [K02982]
- rpsD (SCAT_3618): 30S ribosomal protein S4 [K02986]
- rpsD (SCAT_5320): 30S ribosomal protein S4 [K02986]
- rpsE (SCAT_3609): 30S ribosomal protein S5 [K02988]
- rpsF (SCAT_3145): 30S ribosomal protein S6 [K02990]
- rpsG (SCAT_3569): ribosomal protein S7 (BS7) [K02992]
- rpsH (SCAT_3606): ribosomal protein S8 (BS8) [K02994]
- rpsI (SCAT_3626): 30S ribosomal protein S9 [K02996]
- rpsJ (SCAT_3591): ribosomal protein S10 (BS13) [K02946]
- rpsK (SCAT_3617): ribosomal protein S11 (BS11) [K02948]
- rpsL (SCAT_3568): ribosomal protein S12 (BS12) [K02950]
- rpsM (SCAT_3616): ribosomal protein S13 [K02952]
- rpsNA (SCAT_3605): ribosomal protein S14 [K02954]
- SCAT_p0044: protein of unknown function [K02954]
- rpsN (SCAT_p1121): 30S ribosomal protein S14 [K02954]
- rpsO (SCAT_4508): ribosomal protein S15 (BS18) [K02956]
- rpsP (SCAT_4433): 30S ribosomal protein S16 [K02959]
- rpsQ (SCAT_3601): ribosomal protein S17 (BS16) [K02961]
- rpsR (SCAT_3147): ribosomal protein S18 [K02963]
- rpsS (SCAT_3596): ribosomal protein S19 (BS19) [K02965]
- rpsT (SCAT_1604): ribosomal protein S20 (BS20) [K02968]
- rplA (SCAT_3562): ribosomal protein L1 (BL1) [K02863]
- rplB (SCAT_3595): ribosomal protein L2 (BL2) [K02886]
- rplC (SCAT_3592): ribosomal protein L3 (BL3) [K02906]
- rplD (SCAT_3593): ribosomal protein L4 [K02926]
- rplE (SCAT_3604): ribosomal protein L5 (BL6) [K02931]
- rplF (SCAT_3607): ribosomal protein L6 (BL8) [K02933]
- rplI (SCAT_3148): 50S ribosomal protein L9 [K02939]
- rplJ (SCAT_3564): 50S ribosomal protein L10 [K02864]
- rplK (SCAT_3561): ribosomal protein L11 (BL11) [K02867]
- rplL (SCAT_3565): ribosomal protein L12 (BL9) [K02935]
- rplM (SCAT_3625): ribosomal protein L13 [K02871]
- rplNA (SCAT_3602): ribosomal protein L14 [K02874]
- rplO (SCAT_3611): ribosomal protein L15 [K02876]
- rplP (SCAT_3599): ribosomal protein L16 [K02878]
- rplQ (SCAT_3620): 50S ribosomal protein L17 [K02879]
- rplR (SCAT_3608): ribosomal protein L18 [K02881]
- rplS (SCAT_4437): ribosomal protein L19 [K02884]
- rplT (SCAT_5206): ribosomal protein L20 [K02887]
- rplU (SCAT_1634): 50S ribosomal protein L21 [K02888]
- rplV (SCAT_3597): ribosomal protein L22 (BL17) [K02890]
- rplW (SCAT_3594): ribosomal protein L23 [K02892]
- rplX (SCAT_3603): ribosomal protein L24 (BL23) [K02895]
- rplY (SCAT_2132): 50S ribosomal protein L25 [K02897]
- SCAT_1633: ribosomal protein L27 (BL24) (fragment) [K02899]
- rpmB (SCAT_p1122): 50S ribosomal protein L28-2 [K02902]
- rpmC (SCAT_3600): ribosomal protein L29 [K02904]
- rpmD (SCAT_3610): ribosomal protein L30 (BL27) [K02907]
- rpmEA (SCAT_4181): ribosomal protein L31 [K02909]
- rpmEB (SCAT_p0046): ribosomal protein L31 [K02909]
- rpmGA (SCAT_3552): ribosomal protein L33 [K02913]
- rpmG (SCAT_p0045): 50S ribosomal protein L33 1 [K02913]
- rpmH (SCAT_3119): ribosomal protein L34 [K02914]
- rpmI (SCAT_5205): ribosomal protein L35 [K02916]
